Regulon: MDP0000029168 targets
Species: Malus domestica
Database: PlantRegMap
Method: promoter scan with the factor's binding motif, no further support

Genes with the motif in their promoter (227):
MDP0000167482, MDP0000192363, MDP0000315037, MDP0000262573, MDP0000322537, MDP0000252735, MDP0000501526, MDP0000186827, MDP0000365850, MDP0000613781, MDP0000222362, MDP0000459132, MDP0000619905, MDP0000174368, MDP0000401219, MDP0000126567, MDP0000783562, MDP0000226842, MDP0000159728, MDP0000268811, MDP0000505290, MDP0000139551, MDP0000157806, MDP0000136317, MDP0000891349,
MDP0000164387, MDP0000373251, MDP0000237584, MDP0000151670, MDP0000307370, MDP0000437055, MDP0000169687, MDP0000250214, MDP0000188459, MDP0000258283, MDP0000468217, MDP0000559793, MDP0000552925, MDP0000270109, MDP0000223024, MDP0000239107, MDP0000230601, MDP0000857608, MDP0000154175, MDP0000754718, MDP0000144575, MDP0000291063, MDP0000319798, MDP0000307358, MDP0000199269,
MDP0000356671, MDP0000314370, MDP0000151721, MDP0000171730, MDP0000261482, MDP0000222900, MDP0000265164, MDP0000627216, MDP0000330296, MDP0000142308, MDP0000302708, MDP0000271245, MDP0000575740, MDP0000216511, MDP0000135375, MDP0000408883, MDP0000186929, MDP0000202050, MDP0000272906, MDP0000527580, MDP0000467244, MDP0000918566, MDP0000697610, MDP0000311632, MDP0000522009,
MDP0000190488, MDP0000320239, MDP0000785850, MDP0000284227, MDP0000313394, MDP0000314536, MDP0000814283, MDP0000786461, MDP0000302379, MDP0000187582, MDP0000686661, MDP0000175519, MDP0000509229, MDP0000174750, MDP0000135143, MDP0000578192, MDP0000174827, MDP0000721792, MDP0000185183, MDP0000327886, MDP0000295806, MDP0000177048, MDP0000693582, MDP0000732840, MDP0000203322,
MDP0000182612, MDP0000343228, MDP0000284073, MDP0000798833, MDP0000502814, MDP0000254701, MDP0000195193, MDP0000049514, MDP0000258946, MDP0000330281, MDP0000158225, MDP0000151652, MDP0000258055, MDP0000462735, MDP0000186806, MDP0000263613, MDP0000847091, MDP0000133399, MDP0000172803, MDP0000252992, MDP0000151273, MDP0000267681, MDP0000932944, MDP0000245600, MDP0000177575,
MDP0000120243, MDP0000200608, MDP0000294785, MDP0000145072, MDP0000220099, MDP0000212068, MDP0000823925, MDP0000448256, MDP0000895488, MDP0000680835, MDP0000246501, MDP0000172082, MDP0000167288, MDP0000310992, MDP0000120172, MDP0000304516, MDP0000278185, MDP0000154790, MDP0000185661, MDP0000595696, MDP0000249748, MDP0000265042, MDP0000254096, MDP0000494976, MDP0000174906,
MDP0000237840, MDP0000902121, MDP0000311948, MDP0000230999, MDP0000198740, MDP0000167950, MDP0000916611, MDP0000201048, MDP0000190010, MDP0000138489, MDP0000552307, MDP0000238475, MDP0000915623, MDP0000141581, MDP0000659362, MDP0000256239, MDP0000217146, MDP0000265498, MDP0000203957, MDP0000164000, MDP0000875888, MDP0000685813, MDP0000470162, MDP0000693715, MDP0000913332,
MDP0000127858, MDP0000156789, MDP0000262756, MDP0000136412, MDP0000024936, MDP0000326823, MDP0000130874, MDP0000276235, MDP0000167937, MDP0000239351, MDP0000261904, MDP0000252463, MDP0000137655, MDP0000607325, MDP0000158486, MDP0000446914, MDP0000603340, MDP0000295929, MDP0000138073, MDP0000231962, MDP0000184756, MDP0000185742, MDP0000305567, MDP0000687362, MDP0000433188,
MDP0000155924, MDP0000238353, MDP0000625274, MDP0000300610, MDP0000138300, MDP0000525012, MDP0000193833, MDP0000554450, MDP0000198104, MDP0000310244, MDP0000140463, MDP0000758053, MDP0000276030, MDP0000445131, MDP0000236349, MDP0000824403, MDP0000297580, MDP0000199589, MDP0000255565, MDP0000466683, MDP0000230504, MDP0000446270, MDP0000169044, MDP0000239826, MDP0000631513,
MDP0000136727, MDP0000322468
